Alanine, aspartate and glutamate metabolism - Mycoplasma mycoides subsp. mycoides izsam_mm5713
KEGG pathway mmyi00250
Organism: Mycoplasma mycoides subsp. mycoides izsam_mm5713 (Prokaryotes > Bacteria > Mycoplasmatota > Mycoplasma)
Derived from the reference map by orthology, which does not show that the pathway is active here.
Class: Metabolism > Amino acid metabolism

[Reactions]
  Pyruvate => L-Alanine. L-Alanine + NAD+ + H2O <=> Pyruvate + Ammonia + NADH + H+ (R00396, EC 1.4.1.1). Catalysed by alanine dehydrogenase: ald (mycmycITA_00064).
  L-Aspartate => L-Asparagine. ATP + L-Aspartate + Ammonia <=> AMP + Diphosphate + L-Asparagine (R00483, EC 6.3.1.1). Catalysed by aspartate--ammonia ligase: asnA (mycmycITA_01070).
  L-Aspartate => N6-(1,2-Dicarboxyethyl)-AMP. GTP + IMP + L-Aspartate <=> GDP + Orthophosphate + N6-(1,2-Dicarboxyethyl)-AMP (R01135, EC 6.3.4.4). Catalysed by adenylosuccinate synthase: purA (mycmycITA_00891).
  N6-(1,2-Dicarboxyethyl)-AMP => Fumarate. N6-(1,2-Dicarboxyethyl)-AMP <=> Fumarate + AMP (R01083, EC 4.3.2.2). Catalysed by adenylosuccinate lyase: purB_hpt (mycmycITA_00890).
